Pathway: Valine, leucine and isoleucine degradation - Aminobacter aminovorans
KEGG pathway aak00280
Organism: Aminobacter aminovorans (Prokaryotes > Bacteria > Alphaproteobacteria > Aminobacter)
Genes are placed on KEGG's reference pathway by orthology. The organism may not use every step.
Class: Metabolism > Amino acid metabolism

Propanoyl-CoA metabolism, propanoyl-CoA => succinyl-CoA (module M00741, complete in this genome)
1) Propanoyl-CoA => (S)-Methylmalonyl-CoA. ATP + Propanoyl-CoA + HCO3- <=> ADP + Orthophosphate + (S)-Methylmalonyl-CoA (R01859, EC 6.4.1.3). Catalysed by propionyl-CoA carboxylase alpha subunit: AA2016_0826; propionyl-CoA carboxylase beta subunit: AA2016_0827.
2) (S)-Methylmalonyl-CoA <=> (R)-Methylmalonyl-CoA. (R)-Methylmalonyl-CoA <=> (S)-Methylmalonyl-CoA (R02765, EC 5.1.99.1). Catalysed by methylmalonyl-CoA/ethylmalonyl-CoA epimerase: AA2016_2944.
3) (R)-Methylmalonyl-CoA <=> Succinyl-CoA (R00833, EC 5.4.99.2). Catalysed by methylmalonyl-CoA mutase: AA2016_0824.

Leucine degradation, leucine => acetoacetate + acetyl-CoA (module M00036, partly present)
1) L-Leucine <=> 4-Methyl-2-oxopentanoate. L-Leucine + 2-Oxoglutarate <=> 4-Methyl-2-oxopentanoate + L-Glutamate (R01090, EC 2.6.1.42). Catalysed by branched-chain amino acid aminotransferase: AA2016_2440, AA2016_4715.
2) 4-Methyl-2-oxopentanoate + Enzyme N6-(lipoyl)lysine => [Dihydrolipoyllysine-residue (2-methylpropanoyl)transferase] S-(3-methylbutanoyl)dihydrolipoyllysine. 4-Methyl-2-oxopentanoate + Thiamin diphosphate <=> 3-Methyl-1-hydroxybutyl-ThPP + CO2 (R07601, EC 1.2.4.4). Catalysed by 2-oxoisovalerate dehydrogenase E1 component subunit alpha: AA2016_1689; 2-oxoisovalerate dehydrogenase E1 component subunit beta: AA2016_1690. Then: 3-Methyl-1-hydroxybutyl-ThPP + Enzyme N6-(lipoyl)lysine <=> [Dihydrolipoyllysine-residue (2-methylpropanoyl)transferase] S-(3-methylbutanoyl)dihydrolipoyllysine + Thiamin diphosphate (R07602, EC 1.2.4.4). Catalysed by 2-oxoisovalerate dehydrogenase E1 component subunit alpha: AA2016_1689; 2-oxoisovalerate dehydrogenase E1 component subunit beta: AA2016_1690.
3) [Dihydrolipoyllysine-residue (2-methylpropanoyl)transferase] S-(3-methylbutanoyl)dihydrolipoyllysine => 3-Methylbutanoyl-CoA + Enzyme N6-(dihydrolipoyl)lysine. 3-Methylbutanoyl-CoA + Enzyme N6-(dihydrolipoyl)lysine <=> CoA + [Dihydrolipoyllysine-residue (2-methylpropanoyl)transferase] S-(3-methylbutanoyl)dihydrolipoyllysine (R04097, EC 2.3.1.168). Catalysed by 2-oxoisovalerate dehydrogenase E2 component (dihydrolipoyl transacylase): AA2016_1691.
4) Enzyme N6-(dihydrolipoyl)lysine => Enzyme N6-(lipoyl)lysine. Enzyme N6-(dihydrolipoyl)lysine + NAD+ <=> Enzyme N6-(lipoyl)lysine + NADH + H+ (R07618, EC 1.8.1.4). Catalysed by dihydrolipoyl dehydrogenase: AA2016_0977, AA2016_1692, AA2016_2627, AA2016_3784, AA2016_6105.
5) From the product of step 3: 3-Methylbutanoyl-CoA => 3-Methylcrotonyl-CoA. 3-Methylbutanoyl-CoA + FAD <=> 3-Methylcrotonyl-CoA + FADH2 (R04095, EC 1.3.8.4, 1.3.8.7). Catalysed by acyl-CoA dehydrogenase: AA2016_1881, AA2016_3651; isovaleryl-CoA dehydrogenase: AA2016_4650.
6) 3-Methylcrotonyl-CoA => 3-Methylglutaconyl-CoA. ATP + 3-Methylcrotonyl-CoA + HCO3- <=> ADP + Orthophosphate + 3-Methylglutaconyl-CoA (R04138, EC 6.4.1.4). Catalysed by 3-methylcrotonyl-CoA carboxylase alpha subunit: AA2016_4655; 3-methylcrotonyl-CoA carboxylase beta subunit: AA2016_4654.
7) 3-Methylglutaconyl-CoA <=> (S)-3-Hydroxy-3-methylglutaryl-CoA. Reaction R02085. No gene is listed for this step.
8) (S)-3-Hydroxy-3-methylglutaryl-CoA => Acetoacetate. (S)-3-Hydroxy-3-methylglutaryl-CoA <=> Acetyl-CoA + Acetoacetate (R01360, EC 4.1.3.4). Catalysed by hydroxymethylglutaryl-CoA lyase: AA2016_6088.

Further reactions
  L-Leucine <=> 4-Methyl-2-oxopentanoate. L-Leucine + H2O + NAD+ <=> 4-Methyl-2-oxopentanoate + Ammonia + NADH + H+ (R01088, EC 1.4.1.9). Catalysed by leucine dehydrogenase: AA2016_1009.
  3-Methyl-2-oxobutanoic acid + Thiamin diphosphate => 2-Methyl-1-hydroxypropyl-ThPP. 3-Methyl-2-oxobutanoic acid + Thiamin diphosphate <=> 2-Methyl-1-hydroxypropyl-ThPP + CO2 (R07599, EC 1.2.4.4). Catalysed by 2-oxoisovalerate dehydrogenase E1 component subunit alpha: AA2016_1689; 2-oxoisovalerate dehydrogenase E1 component subunit beta: AA2016_1690.
  2-Methyl-1-hydroxypropyl-ThPP + Enzyme N6-(lipoyl)lysine <=> [Dihydrolipoyllysine-residue (2-methylpropanoyl)transferase] S-(2-methylpropanoyl)dihydrolipoyllysine + Thiamin diphosphate (R07600, EC 1.2.4.4). Catalysed by 2-oxoisovalerate dehydrogenase E1 component subunit alpha: AA2016_1689; 2-oxoisovalerate dehydrogenase E1 component subunit beta: AA2016_1690.
  (S)-3-Methyl-2-oxopentanoic acid + Thiamin diphosphate => 2-Methyl-1-hydroxybutyl-ThPP. (S)-3-Methyl-2-oxopentanoic acid + Thiamin diphosphate <=> 2-Methyl-1-hydroxybutyl-ThPP + CO2 (R07603, EC 1.2.4.4). Catalysed by 2-oxoisovalerate dehydrogenase E1 component subunit alpha: AA2016_1689; 2-oxoisovalerate dehydrogenase E1 component subunit beta: AA2016_1690.
  Enzyme N6-(lipoyl)lysine + 2-Methyl-1-hydroxybutyl-ThPP => [Dihydrolipoyllysine-residue (2-methylpropanoyl)transferase] S-(2-methylbutanoyl)dihydrolipoyllysine + Thiamin diphosphate. 2-Methyl-1-hydroxybutyl-ThPP + Enzyme N6-(lipoyl)lysine <=> [Dihydrolipoyllysine-residue (2-methylpropanoyl)transferase] S-(2-methylbutanoyl)dihydrolipoyllysine + Thiamin diphosphate (R07604, EC 1.2.4.4). Catalysed by 2-oxoisovalerate dehydrogenase E1 component subunit alpha: AA2016_1689; 2-oxoisovalerate dehydrogenase E1 component subunit beta: AA2016_1690.
  [Dihydrolipoyllysine-residue (2-methylpropanoyl)transferase] S-(2-methylbutanoyl)dihydrolipoyllysine => (S)-2-Methylbutanoyl-CoA + Enzyme N6-(dihydrolipoyl)lysine. (S)-2-Methylbutanoyl-CoA + Enzyme N6-(dihydrolipoyl)lysine <=> CoA + [Dihydrolipoyllysine-residue (2-methylpropanoyl)transferase] S-(2-methylbutanoyl)dihydrolipoyllysine (R03174, EC 2.3.1.168). Catalysed by 2-oxoisovalerate dehydrogenase E2 component (dihydrolipoyl transacylase): AA2016_1691.
  (S)-2-Methylbutanoyl-CoA => 2-Methylbut-2-enoyl-CoA. (S)-2-Methylbutanoyl-CoA + Acceptor <=> 2-Methylbut-2-enoyl-CoA + Reduced acceptor (R03172, EC 1.3.8.7). Catalysed by acyl-CoA dehydrogenase: AA2016_1881, AA2016_3651.
  2-Methylbut-2-enoyl-CoA => (2S,3S)-3-Hydroxy-2-methylbutanoyl-CoA. (2S,3S)-3-Hydroxy-2-methylbutanoyl-CoA <=> 2-Methylbut-2-enoyl-CoA + H2O (R04204, EC 4.2.1.17). Catalysed by enoyl-CoA hydratase: AA2016_5504; 3-hydroxyacyl-CoA dehydrogenase / enoyl-CoA hydratase / 3-hydroxybutyryl-CoA epimerase: AA2016_5324.
  (2S,3S)-3-Hydroxy-2-methylbutanoyl-CoA <=> 2-Methylacetoacetyl-CoA. (2S,3S)-3-Hydroxy-2-methylbutanoyl-CoA + NAD+ <=> 2-Methylacetoacetyl-CoA + NADH + H+ (R04203, EC 1.1.1.35). Catalysed by 3-hydroxyacyl-CoA dehydrogenase / enoyl-CoA hydratase / 3-hydroxybutyryl-CoA epimerase: AA2016_5324.
  2-Methylacetoacetyl-CoA => Propanoyl-CoA + Acetyl-CoA. Propanoyl-CoA + Acetyl-CoA <=> CoA + 2-Methylacetoacetyl-CoA (R00927, EC 2.3.1.16). Catalysed by acetyl-CoA acyltransferase: AA2016_3648, AA2016_3676.
  Acetyl-CoA <=> Acetoacetyl-CoA. 2 Acetyl-CoA <=> CoA + Acetoacetyl-CoA (R00238, EC 2.3.1.16, 2.3.1.9). Catalysed by acetyl-CoA C-acetyltransferase: AA2016_3648, AA2016_3676, AA2016_1358, AA2016_1497, AA2016_4724, AA2016_4785, AA2016_5325, AA2016_6395.
  [Dihydrolipoyllysine-residue (2-methylpropanoyl)transferase] S-(2-methylpropanoyl)dihydrolipoyllysine => 2-Methylpropanoyl-CoA + Enzyme N6-(dihydrolipoyl)lysine. 2-Methylpropanoyl-CoA + Enzyme N6-(dihydrolipoyl)lysine <=> CoA + [Dihydrolipoyllysine-residue (2-methylpropanoyl)transferase] S-(2-methylpropanoyl)dihydrolipoyllysine (R02662, EC 2.3.1.168). Catalysed by 2-oxoisovalerate dehydrogenase E2 component (dihydrolipoyl transacylase): AA2016_1691.
  2-Methylpropanoyl-CoA => 2-Methylprop-2-enoyl-CoA. 2-Methylpropanoyl-CoA + Acceptor <=> 2-Methylprop-2-enoyl-CoA + Reduced acceptor (R02661, EC 1.3.8.7). Catalysed by acyl-CoA dehydrogenase: AA2016_1881, AA2016_3651.
  2-Methylprop-2-enoyl-CoA => (S)-3-Hydroxyisobutyryl-CoA. 2-Methylprop-2-enoyl-CoA + H2O <=> (S)-3-Hydroxyisobutyryl-CoA (R04224, EC 4.2.1.17). Catalysed by enoyl-CoA hydratase: AA2016_5504; 3-hydroxyacyl-CoA dehydrogenase / enoyl-CoA hydratase / 3-hydroxybutyryl-CoA epimerase: AA2016_5324.
  (S)-3-Hydroxyisobutyrate <=> (S)-Methylmalonate semialdehyde. (S)-3-Hydroxyisobutyrate + NAD+ <=> (S)-Methylmalonate semialdehyde + NADH + H+ (R05066, EC 1.1.1.31). Catalysed by 3-hydroxyisobutyrate dehydrogenase: AA2016_3047.
  (S)-Methylmalonate semialdehyde => Methylmalonate. (S)-Methylmalonate semialdehyde + NAD+ + H2O <=> Methylmalonate + NADH + H+ (R03869, EC 1.2.1.3). Catalysed by aldehyde dehydrogenase (NAD+): AA2016_0470, AA2016_1131, AA2016_1866, AA2016_4111, AA2016_5420, AA2016_6178.
  3-Methylcrotonyl-CoA <=> 3-Hydroxyisovaleryl-CoA. 3-Hydroxyisovaleryl-CoA <=> 3-Methylcrotonyl-CoA + H2O (R04137, EC 4.2.1.17). Catalysed by enoyl-CoA hydratase: AA2016_5504; 3-hydroxyacyl-CoA dehydrogenase / enoyl-CoA hydratase / 3-hydroxybutyryl-CoA epimerase: AA2016_5324.
  Acetoacetate => Acetoacetyl-CoA. ATP + Acetoacetate + CoA <=> AMP + Diphosphate + Acetoacetyl-CoA (R01357, EC 6.2.1.16). Catalysed by acetoacetyl-CoA synthetase: AA2016_5172, AA2016_6275.
  L-Valine <=> 3-Methyl-2-oxobutanoic acid. L-Valine + 2-Oxoglutarate <=> 3-Methyl-2-oxobutanoic acid + L-Glutamate (R01214, EC 2.6.1.42). Catalysed by branched-chain amino acid aminotransferase: AA2016_2440, AA2016_4715.
  L-Valine <=> 3-Methyl-2-oxobutanoic acid. L-Valine + H2O + NAD+ <=> 3-Methyl-2-oxobutanoic acid + Ammonia + NADH + H+ (R01434, EC 1.4.1.9). Catalysed by leucine dehydrogenase: AA2016_1009.
  2-Methyl-3-oxopropanoate => Propanoyl-CoA. 2-Methyl-3-oxopropanoate + CoA + NAD+ <=> Propanoyl-CoA + CO2 + NADH + H+ (R00922, EC 1.2.1.27). Catalysed by malonate-semialdehyde dehydrogenase (acetylating) / methylmalonate-semialdehyde dehydrogenase: AA2016_1319.
  L-Isoleucine <=> (S)-3-Methyl-2-oxopentanoic acid. L-Isoleucine + 2-Oxoglutarate <=> (S)-3-Methyl-2-oxopentanoic acid + L-Glutamate (R02199, EC 2.6.1.42). Catalysed by branched-chain amino acid aminotransferase: AA2016_2440, AA2016_4715.
  L-3-Aminoisobutanoate <=> (S)-Methylmalonate semialdehyde. L-Alanine + (S)-Methylmalonate semialdehyde <=> Pyruvate + L-3-Aminoisobutanoate (R04187, EC 2.6.1.18). Catalysed by beta-alanine--pyruvate transaminase: AA2016_2753.
  L-3-Aminoisobutanoate <=> (S)-Methylmalonate semialdehyde. L-3-Aminoisobutanoate + 2-Oxoglutarate <=> (S)-Methylmalonate semialdehyde + L-Glutamate (R04188, EC 2.6.1.22). Catalysed by 4-aminobutyrate aminotransferase / (S)-3-amino-2-methylpropionate transaminase / 5-aminovalerate transaminase: AA2016_4129.

Compounds on the reference map, across all species
Acetyl-CoA; Thiamin diphosphate; Succinyl-CoA; Propanoyl-CoA; L-Leucine; 3-Methyl-2-oxobutanoic acid; Acetoacetate; L-Valine; 4-Methyl-2-oxopentanoate; Acetoacetyl-CoA; 2-Methyl-3-oxopropanoate; (S)-3-Hydroxy-3-methylglutaryl-CoA; L-Isoleucine; 2-Methylpropanoyl-CoA; (S)-3-Methyl-2-oxopentanoic acid; (S)-Methylmalonyl-CoA; (R)-3-Amino-2-methylpropanoate; (R)-Methylmalonyl-CoA; Methylmalonate; 3-Methylbutanoyl-CoA; 3-Methylcrotonyl-CoA; 3-Methylglutaconyl-CoA; L-3-Aminoisobutanoate; 2-Methylacetoacetyl-CoA; 2-Methylbut-2-enoyl-CoA; 2-Methylprop-2-enoyl-CoA; (2S,3S)-3-Hydroxy-2-methylbutanoyl-CoA; Branched chain fatty acid; 3-Hydroxyisovaleryl-CoA; (S)-3-Hydroxyisobutyryl-CoA; (S)-3-Hydroxyisobutyrate; (S)-Methylmalonate semialdehyde; Enzyme N6-(lipoyl)lysine; Enzyme N6-(dihydrolipoyl)lysine; 3-Methyl-1-hydroxybutyl-ThPP; [Dihydrolipoyllysine-residue (2-methylpropanoyl)transferase] S-(3-methylbutanoyl)dihydrolipoyllysine; 2-Methyl-1-hydroxypropyl-ThPP; [Dihydrolipoyllysine-residue (2-methylpropanoyl)transferase] S-(2-methylpropanoyl)dihydrolipoyllysine; 2-Methyl-1-hydroxybutyl-ThPP; [Dihydrolipoyllysine-residue (2-methylpropanoyl)transferase] S-(2-methylbutanoyl)dihydrolipoyllysine; (S)-2-Methylbutanoyl-CoA; 3-Hydroxyisovalerate

Modules complete in this genome
  Propanoyl-CoA metabolism, propanoyl-CoA => succinyl-CoA (M00741)

Related pathways
  Citrate cycle (TCA cycle); Pyrimidine metabolism; Valine, leucine and isoleucine biosynthesis; Propanoate metabolism; Terpenoid backbone biosynthesis
